Organism: Malus domestica
Source: MdomesticaCyc enzyme list, placed on PMN pathways by enzyme name (computationally predicted pathway/genome database)

Reaction steps:
1. ethanol + NAD+ <=> acetaldehyde + NADH + H+ (EC 1.1.1.1)
   enzyme: alcohol dehydrogenase, encoded by MD01G1238700, MD04G1091400, MD05G1013200, MD05G1013400, MD05G1014600, MD05G1179800, MD05G1186000, MD06G1121600, MD06G1241000, MD08G1068100, MD09G1008700, MD09G1132700, MD09G1211500, MD10G1013800, MD10G1013900, MD10G1014000, MD10G1014100, MD10G1014200, MD10G1014500, MD10G1169500, MD10G1174100, MD10G1317300, MD11G1004800, MD14G1246800, MD15G1004100, MD17G1001600

Genes (26): MD01G1238700, MD04G1091400, MD05G1013200, MD05G1013400, MD05G1014600, MD05G1179800, MD05G1186000, MD06G1121600, MD06G1241000, MD08G1068100, MD09G1008700, MD09G1132700, MD09G1211500, MD10G1013800, MD10G1013900, MD10G1014000, MD10G1014100, MD10G1014200, MD10G1014500, MD10G1169500, MD10G1174100, MD10G1317300, MD11G1004800, MD14G1246800, MD15G1004100, MD17G1001600

Pathway name: acetaldehyde biosynthesis I

Identifier: PWY-6333
Synonyms: anoxic acetaldehyde biosynthesis; flooding related acetaldehyde biosynthesis
Pathway class: Acetaldehyde Biosynthesis
Linked pathways: pyruvate -> glycolysis I (from glucose 6-phosphate)
Evidence in the reference record: experimental
References: PMID 12857811

Summary (from the reference record of this pathway):
Acetaldehyde is one of the products that are released by plants into the atmosphere. This compound is reactive and of immense interest to atmospheric chemists, who are not able to account for large amounts of biogenic acetaldehyde [PMID 19538397]. This pathway describes the biosynthesis of acetaldehyde under flooding conditions. Under these conditions acetaldehyde is primarily emmited from the roots. One source of acetaldehyde is ethanol, which is produced under anoxic conditions. The ethanol is reduced to acetaldehyde by alcohol dehydrogenase enzymes. Another source for acetaldehyde is pyruvate. The roots use glycosis as the main source of ATP under flooding, resulting in pyruvate formation. The pyruvate is decarboxylated by the pyruvate decarboxylase (PDC) to form acetaldehyde. Pyruvic decarboxylase (PDC) is essential for the survival of plants under anaerobic conditions [PMID 8806407]. Sequence comparison of cis-regulating signals of acetaldehyde dehydrogenase (adh) from different species such as Nicotiana tabacum, Pisum sativum and Zea mays showed that a short stretch of the promoter region may be involved in the anaerobic regulation of plant adh genes [PMID 3309331].
